Taurine biosynthesis in Myotis brandtii

Class: Organosulfur biosynthesis. Proteins placed by automatic annotation (unreviewed entries).

Sub-pathway: hypotaurine from L-cysteine
Step 1 of 2: cysteine dioxygenase (EC 1.13.11.20). Genes: D623_10014388 (S7NWY0)
  L-cysteine + O2 = 3-sulfino-L-alanine + H(+) [RHEA:20441]
